A KEGG organism pathway
Organism: Candidatus Korarchaeum cryptofilum (Prokaryotes > Archaea > Thermoproteota > Korarchaeum)
Genes are placed on KEGG's reference pathway by orthology. The organism may not use every step.
Only part of this genome's gene assignments is listed here.

Reactions
  L-Tyrosine <=> 3-(4-Hydroxyphenyl)pyruvate. L-Tyrosine + 2-Oxoglutarate <=> 3-(4-Hydroxyphenyl)pyruvate + L-Glutamate (R00734, EC 2.6.1.1). Catalysed by aspartate aminotransferase: Kcr_0338, Kcr_0953.

This pathway is Tyrosine metabolism - Candidatus Korarchaeum cryptofilum.
KEGG pathway kcr00350
Class: Metabolism > Amino acid metabolism
